One subsystem of EMBL GEMs Paenibacillus rhizosphaerae FSL R5 0378, a genome-scale metabolic model of Paenibacillus rhizosphaerae FSL R5 0378: 17 reactions and 26 genes.
The model file names no subsystems; reactions are grouped by the subsystem or pathway that their identifiers have in BiGG, VMH, KEGG or MetaCyc, so a group may be only a fragment of its pathway.

reaction | equation | compartment | EC | gene rule | PMID
Glycerol-3-phosphate dehydrogenase (ubiquinone-8) | Glycerol 3-phosphate + Ubiquinone-8 → Dihydroxyacetone phosphate + Ubiquinol-8 | cytosol | - | WP_076175056.1 | -
Glucose dehydrogenase (ubiquinone-8 as acceptor) | Ubiquinone-8 [cytosol] + D-Glucose [extracellular space] + H2O [extracellular space] → Ubiquinol-8 [cytosol] + D-Gluconate [extracellular space] + H+ [extracellular space] | several | - | WP_076175859.1 | -
Glucose dehydrogenase (ubiquinone-8 as acceptor) (periplasm) | Ubiquinone-8 [cytosol] + D-Glucose [periplasm] + H2O [periplasm] → Ubiquinol-8 [cytosol] + D-Gluconate [periplasm] + H+ [periplasm] | several | - | WP_076175859.1 | -
L-Lactate dehydrogenase (ubiquinone) | L-Lactate + Ubiquinone-8 → Pyruvate + Ubiquinol-8 | cytosol | 1.1.2.3 | WP_076168426.1 and WP_076168428.1 and WP_076168430.1 | -
NADH dehydrogenase (ubiquinone-8 ) | H+ + NADH + Ubiquinone-8 → NAD+ + Ubiquinol-8 | cytosol | - | WP_076164730.1 or WP_076172109.1 | -
NADPH Quinone Reductase (Ubiquinone-8) | H+ + NADPH + Ubiquinone-8 → NADP+ + Ubiquinol-8 | cytosol | - | WP_076166763.1 | -
Nitrate reductase (Ubiquinol-8) | 2 H+ [cytosol] + Nitrate [cytosol] + Ubiquinol-8 [cytosol] → H2O [cytosol] + Nitrite [cytosol] + Ubiquinone-8 [cytosol] + 2 H+ [extracellular space] | several | - | WP_076164537.1 and WP_076164539.1 and WP_076164542.1 and WP_076164544.1 | -
Nitrite Reductase (NADH) | 5 H+ + 3 NADH + Nitrite → 2 H2O + 3 NAD+ + Ammonium | cytosol | 1.7.1.4 | WP_076165646.1 and WP_076172799.1 | -
Thioredoxin reductase (NADPH) | H+ + NADPH + Oxidized thioredoxin → NADP+ + Reduced thioredoxin | cytosol | 1.8.1.9 | WP_076166122.1 or WP_076166269.1 or WP_076167886.1 or WP_076168983.1 or WP_076172681.1 or WP_076173182.1 or WP_076173725.1 or WP_076176148.1 or WP_076176302.1 or (WP_076166122.1 and WP_076173182.1) or (WP_076173182.1 and WP_076174051.1) or (WP_076173182.1 and WP_076176171.1) | -
Dimethyl sulfoxide reductase (Demethylmenaquinol 8) | 2-Demethylmenaquinol 8 [cytosol] + Dimethyl sulfoxide [extracellular space] → 2-Demethylmenaquinone 8 [cytosol] + Dimethyl sulfide [extracellular space] + H2O [extracellular space] | several | - | - | -
Glycerol-3-phosphate dehydrogenase (demethylmenaquinone-8) | 2-Demethylmenaquinone 8 + Glycerol 3-phosphate → 2-Demethylmenaquinol 8 + Dihydroxyacetone phosphate | cytosol | 1.1.99.5 | WP_076175056.1 | -
NADH dehydrogenase (demethylmenaquinone-8 & 0 protons) | 2-Demethylmenaquinone 8 + H+ + NADH → 2-Demethylmenaquinol 8 + NAD+ | cytosol | - | WP_076164730.1 or WP_076172109.1 | -
Glycerol-3-phosphate dehydrogenase (menaquinone-8) | Glycerol 3-phosphate + Menaquinone 8 → Dihydroxyacetone phosphate + Menaquinol 8 | cytosol | - | WP_076175056.1 | -
Nitrate reductase (Menaquinol-8) | 2 H+ [cytosol] + Menaquinol 8 [cytosol] + Nitrate [cytosol] → H2O [cytosol] + Menaquinone 8 [cytosol] + Nitrite [cytosol] + 2 H+ [extracellular space] | several | - | WP_076164537.1 and WP_076164539.1 and WP_076164542.1 and WP_076164544.1 | -
L-Lactate dehydrogenase (menaquinone) | L-Lactate + Menaquinone 8 → Menaquinol 8 + Pyruvate | cytosol | 1.1.2.3 | WP_076168426.1 and WP_076168428.1 and WP_076168430.1 | -
NADH dehydrogenase (menaquinone-8 & 0 protons) | H+ + Menaquinone 8 + NADH → Menaquinol 8 + NAD+ | cytosol | - | WP_076164730.1 or WP_076171454.1 or WP_076172109.1 | -
NADPH Quinone Reductase (Menaquinone-8) | H+ + Menaquinone 8 + NADPH → Menaquinol 8 + NADP+ | cytosol | - | WP_076171454.1 | -

Genes: WP_076175056.1, WP_076175859.1, WP_076168426.1, WP_076168428.1, WP_076168430.1, WP_076164730.1, WP_076171454.1, WP_076172109.1, WP_076166763.1, WP_076164537.1, WP_076164539.1, WP_076164542.1, WP_076164544.1, WP_076165646.1, WP_076172799.1, WP_076166122.1, WP_076166269.1, WP_076167886.1, WP_076168983.1, WP_076172681.1, WP_076173182.1, WP_076173725.1, WP_076176148.1, WP_076176302.1, WP_076174051.1, WP_076176171.1

Subsystem: Oxidative Phosphorylation